One subsystem of Gut microbiome atlas model msp_0513, a genome-scale metabolic model of unclassified Clostridiales 5 (metagenomic species pangenome msp_0513): 20 reactions.
The model file names no subsystems; reactions are grouped by the subsystem or pathway that their identifiers have in BiGG, VMH, KEGG or MetaCyc, so a group may be only a fragment of its pathway.

- 2 5-Aminolevulinate -> 2 H2O + H+ + Porphobilinogen in the cytosol. 5-Aminolevulinate hydro-lyase(adding 5-aminolevulinate and (EC 4.2.1.24), no gene assigned.
- H2O + 4 Porphobilinogen -> 4 NH3 + Hydroxymethylbilane in the cytosol. Porphobilinogen ammonia-lyase (polymerizing) (EC 2.5.1.61, 4.3.1.8), no gene assigned.
- Hydroxymethylbilane <-> H2O + UroporphyrinogenIII in the cytosol. Hydroxymethylbilane hydro-lyase(cyclizing) (EC 4.2.1.75), no gene assigned.
- 4 H+ + UroporphyrinogenIII <-> 4 CO2 + CoproporphyrinogenIII in the cytosol. Uroporphyrinogen-III carboxy-lyase (EC 4.1.1.37), no gene assigned.
- 2 S-Adenosyl-L-methionine + CoproporphyrinogenIII <-> 2 CO2 + 2 L-Methionine + ProtoporphyrinogenIX + 2 5'-Deoxyadenosine in the cytosol. coproporphyrinogen-III:S-adenosyl-L-methionine (EC 1.3.99.22), no gene assigned.
- O2 + 4 H+ + 4 Fe2+ -> 2 H2O + 4 fe3 in the cytosol. Fe(II):oxygen oxidoreductase (EC 1.16.3.1), no gene assigned.
- Protoporphyrin + Fe2+ -> Heme + 2 H+ in the cytosol. Protoporphyrin ferro-lyase (EC 4.99.1.1), no gene assigned.
- 5-Aminolevulinate <-> L-Glutamate1-semialdehyde in the cytosol. (S)-4-Amino-5-oxopentanoate 4,5-aminomutase (EC 5.4.3.8), no gene assigned.
- NADPH + H+ + L-Glutamyl-tRNA-Glu <-> NADP + L-Glutamate1-semialdehyde + tRNA-Glu in the cytosol. L-glutamate-semialdehyde: NADP+ (EC 1.2.1.70), no gene assigned.
- ATP + L-Glutamate + H+ + tRNA-Glu -> PPi + AMP + L-Glutamyl-tRNA-Glu in the cytosol. L-Glutamate:tRNA(Glu) ligase (AMP-forming) (EC 6.1.1.17, 6.1.1.24), no gene assigned.
- H2O + alpha-Ribazole 5'-phosphate -> Phosphate + H+ + alpha-Ribazole in the cytosol. alpha-ribazole 5-phosphate phosphatase (EC 3.1.3.73), no gene assigned.
- 4 H+ + UroporphyrinogenI <-> 4 CO2 + CoproporphyrinogenI in the cytosol. Uroporphyrinogen I carboxy-lyase (EC 4.1.1.37), no gene assigned.
- S-Adenosyl-L-methionine + Precorrin 4 <-> S-Adenosyl-homocysteine + H+ + Precorrin 5 in the cytosol. S-adenosyl-L-methionine:precorrin-4 C11 methyltransferase (EC 2.1.1.133), no gene assigned.
- S-Adenosyl-L-methionine + Cobalt-precorrin 4 <-> S-Adenosyl-homocysteine + Cobalt-precorrin 5 in the cytosol. cobalt-precorrin-4 methyltransferase (EC 2.1.1.133), no gene assigned.
- ADP + H+ + Adenosyl cobinamide phosphate -> ATP + Adenosyl cobinamide in the cytosol. Adenosyl cobinamide kinase (EC 2.7.1.156), no gene assigned.
- Triphosphate + Adenosyl cobinamide -> ATP + Cobinamide in the cytosol. ATP:cobinamide Cobeta-adenosyltransferase (EC 2.5.1.17), no gene assigned.
- GTP + H+ + Adenosyl cobinamide phosphate <-> PPi + Adenosylcobinamide-GDP in the cytosol. Adenosyl cobinamide phosphate guanyltransferase (EC 2.7.7.62), no gene assigned.
- GDP + H+ + Adenosyl cobinamide phosphate -> GTP + Adenosyl cobinamide in the cytosol. rxn04413 (EC 2.7.1.156), no gene assigned.
- ATP + Cbl <-> Calomide + Triphosphate in the cytosol. cob(I)alamin adenosyltransferase (EC 2.5.1.17), no gene assigned.
- Triphosphate + Adenosyl cobyrinate diamide -> ATP + Cob(I)yrinate diamide in the cytosol. ATP:cob(I)yrinic acid-a,c-diamide Cobeta-adenosyltransferase (EC 2.5.1.17), no gene assigned.

Subsystem: Porphyrin and chlorophyll metabolism